Organism: Ideonella dechloratans CCUG 30977, genome GCF_021049305.1 (Betaproteobacteria); 20 of 21 orthologous groups of one pathway present.

- RpsA, Ribosomal protein S1 (COG0539): LRM40_RS12110 (WP_151123577.1, 569 aa)
- RpsB, Ribosomal protein S2 (COG0052): LRM40_RS11020 (WP_026096742.1, 248 aa)
- RpsC, Ribosomal protein S3 (COG0092): LRM40_RS15450 (WP_022982226.1, 277 aa)
- RpsD, Ribosomal protein S4 or related protein (COG0522): LRM40_RS15355 (WP_151123641.1, 207 aa)
- RpsE, Ribosomal protein S5 (COG0098): LRM40_RS15395 (WP_151123643.1, 172 aa)
- RpsF, Ribosomal protein S6 (COG0360): LRM40_RS10930 (WP_151124732.1, 120 aa)
- RpsG, Ribosomal protein S7 (COG0049): LRM40_RS15500 (WP_022979312.1, 156 aa)
- RpsH, Ribosomal protein S8 (COG0096): LRM40_RS15410 (WP_022982218.1, 131 aa)
- RpsI, Ribosomal protein S9 (COG0103): LRM40_RS14505 (WP_022981446.1, 130 aa)
- RpsJ, Ribosomal protein S10 (COG0051): LRM40_RS15485 (WP_019561663.1, 103 aa)
- RpsK, Ribosomal protein S11 (COG0100): LRM40_RS15360 (WP_022982209.1, 134 aa)
- RpsL, Ribosomal protein S12 (COG0048): LRM40_RS15505 (WP_022979311.1, 125 aa)
- RpsM, Ribosomal protein S13 (COG0099): LRM40_RS15365 (WP_022982210.1, 121 aa)
- RpsN, Ribosomal protein S14 (COG0199): LRM40_RS15415 (WP_022982219.1, 101 aa)
- RpsO, Ribosomal protein S15P/S13E (COG0184): LRM40_RS10305 (WP_022979007.1, 89 aa)
- RpsP, Ribosomal protein S16 (COG0228): LRM40_RS12490 (WP_151125014.1, 84 aa)
- RpsQ, Ribosomal protein S17 (COG0186): LRM40_RS15435 (WP_151123646.1, 90 aa)
- RpsR, Ribosomal protein S18 (COG0238): LRM40_RS10920 (WP_151124730.1, 94 aa)
- RpsS, Ribosomal protein S19 (COG0185): LRM40_RS15460 (WP_022982228.1, 91 aa)
- RpsT, Ribosomal protein S20 (COG0268): LRM40_RS12540 (WP_151125005.1, 98 aa)
Not found in this genome: RpsU (COG0828)

Pathway or system: Ribosome 30S subunit.
